One subsystem of EMBL GEMs Acidovorax wautersii DSM 27981, a genome-scale metabolic model of Acidovorax wautersii DSM 27981: 12 reactions and 12 genes.
The model file names no subsystems; reactions are grouped by the subsystem or pathway that their identifiers have in BiGG, VMH, KEGG or MetaCyc, so a group may be only a fragment of its pathway.

1. 6-phosphogluconate dehydratase, EC 4.2.1.12
   6-Phospho-D-gluconate -> 2-Dehydro-3-deoxy-D-gluconate 6-phosphate + H2O  (cytosol)
   Genes: WP_092939412.1

2. 2-dehydro-3-deoxy-phosphogluconate aldolase, EC 4.1.2.55
   2-Dehydro-3-deoxy-D-gluconate 6-phosphate -> Glyceraldehyde 3-phosphate + Pyruvate  (cytosol)
   Genes: WP_092939413.1

3. Transaldolase, EC 2.2.1.2
   Glyceraldehyde 3-phosphate + Sedoheptulose 7-phosphate <-> D-Erythrose 4-phosphate + D-Fructose 6-phosphate  (cytosol)
   Genes: WP_092940473.1 or WP_092940563.1

4. Sedoheptulose 1,7-bisphosphate D-glyceraldehyde-3-phosphate-lyase, EC 4.1.2.13
   Sedoheptulose 1,7-bisphosphate <-> Dihydroxyacetone phosphate + D-Erythrose 4-phosphate  (cytosol)
   Genes: WP_092941092.1

5. Transketolase, EC 2.2.1.1
   D-Erythrose 4-phosphate + D-Xylulose 5-phosphate <-> D-Fructose 6-phosphate + Glyceraldehyde 3-phosphate  (cytosol)
   Genes: WP_092941108.1 or (WP_092940660.1 and WP_092940661.1)

6. Transketolase, EC 2.2.1.1
   Alpha-D-Ribose 5-phosphate + D-Xylulose 5-phosphate <-> Glyceraldehyde 3-phosphate + Sedoheptulose 7-phosphate  (cytosol)
   Genes: WP_092941108.1 or (WP_092940660.1 and WP_092940661.1)

7. Glucose 6-phosphate dehydrogenase, EC 1.1.1.49
   D-Glucose 6-phosphate + NADP+ <-> 6-phospho-D-glucono-1,5-lactone + H+ + NADPH  (cytosol)
   Genes: WP_092940466.1

8. Glucose 6 phosphate isomerase, EC 5.3.1.9
   D-Glucose 6-phosphate <-> Beta D glucose 6 phosphate  (cytosol)
   Genes: WP_092940467.1

9. Beta-D-Glucose-6-phosphate NADP+ 1-oxoreductase, EC 1.1.1.49
   NADP+ + Beta D glucose 6 phosphate -> 6-phospho-D-glucono-1,5-lactone + H+ + NADPH  (cytosol)
   Genes: WP_092940466.1

10. Ribose-5-phosphate isomerase, EC 5.3.1.6
   Alpha-D-Ribose 5-phosphate <-> D-Ribulose 5-phosphate  (cytosol)
   Genes: WP_092939347.1

11. Ribulose 5-phosphate 3-epimerase, EC 5.1.3.1
   D-Ribulose 5-phosphate <-> D-Xylulose 5-phosphate  (cytosol)
   Genes: WP_092941733.1

12. Sedoheptulose-bisphosphatase, EC 3.1.3.37
   H2O + Sedoheptulose 1,7-bisphosphate -> Phosphate + Sedoheptulose 7-phosphate  (cytosol)

Subsystem: Pentose phosphate pathway